One subsystem of Gut microbiome atlas model msp_0254, a genome-scale metabolic model of unclassified Lachnoclostridium (metagenomic species pangenome msp_0254): 14 reactions.
The model file names no subsystems; reactions are grouped by the subsystem or pathway that their identifiers have in BiGG, VMH, KEGG or MetaCyc, so a group may be only a fragment of its pathway.

- Methylisocitrate => Pyruvate + Succinate in the cytosol. (2S,3R)-3-Hydroxybutane-1,2,3-tricarboxylate pyruvate-lyase (EC 4.1.3.30), no gene assigned.
- CoA + Propionyladenylate => AMP + Propionyl-CoA in the cytosol. Propinol adenylate:CoA ligase (AMP-forming) (EC 6.2.1.1, 6.2.1.17), no gene assigned.
- Phosphate + H+ + Propionyl-CoA <=> CoA + Propionyl phosphate in the cytosol. acetyl-CoA:phosphate acetyltransferase (EC 2.3.1.8), no gene assigned.
- ADP + Propionyl phosphate => ATP + H+ + Propionate in the cytosol. ATP:acetate phosphotransferase (EC 2.7.2.1, 2.7.2.15), no gene assigned.
- Propionate + Lactoyl-CoA <=> Propionyl-CoA + L-Lactate in the cytosol. Acetyl-CoA:propanoate CoA-transferase (EC 2.8.3.1), no gene assigned.
- Propionyl-CoA + Electron-transferring flavoprotein <=> Acrylyl-CoA + Reduced electron-transferring flavoprotein in the cytosol. Propanoyl-CoA:(acceptor) 2,3-oxidoreductase (EC 1.3.99.3), no gene assigned.
- CoA + 2-Oxobutyrate + 2 Oxidizedferredoxin <=> CO2 + 2 H+ + Propionyl-CoA + 2 Reducedferredoxin in the cytosol. 2-oxobutanoate:ferredoxin 2-oxidoreductase (CoA-propanoylating) (EC 1.2.7.1, 1.2.7.2), no gene assigned.
- NADH + H+ + 2-Oxobutyrate => NAD + 2-Hydroxybutyrate in the cytosol. 2-Hydroxybutyrate:NAD+ oxidoreductase (EC 1.1.1.27), no gene assigned.
- Glycerone-phosphate => Phosphate + H+ + 2-Oxopropanal in the cytosol. Glycerone-phosphate phospho-lyase (EC 4.2.3.3), no gene assigned.
- PPi + Propionyladenylate => ATP + H+ + Propionate in the cytosol. Propanoate:CoA ligase (AMP-forming) (EC 6.2.1.1, 6.2.1.17), no gene assigned.
- NADH + H+ + L-Lactaldehyde => NAD + 1,2-Propanediol in the cytosol. Propane-1,2-diol:NAD+ oxidoreductase (EC 1.1.1.77), no gene assigned.
- NADH + H+ + Propanal => NAD + Optal in the cytosol. Propane-1,3-diol:NAD+ 1-oxidoreductase (EC 1.1.1.202), no gene assigned.
- 2-Methylcitrate <=> H2O + cis-2-Methylaconitate in the cytosol. 2-Hydroxybutane-1,2,3-tricarboxylate hydro-lyase (EC 4.2.1.79), no gene assigned.
- CoA + 2-Oxobutyrate => Formate + Propionyl-CoA in the cytosol. Acetyl-CoA:formate C-acetyltransferase (EC 2.3.1.54), no gene assigned.

Subsystem: Propanoate metabolism